Histidine metabolism in Thermomonospora curvata DSM 43183
Subsystem of EMBL GEMs Thermomonospora curvata DSM 43183, a genome-scale metabolic model of Thermomonospora curvata DSM 43183. It holds 17 reactions and 17 genes.
The model file names no subsystems; reactions are grouped by the subsystem or pathway that their identifiers have in BiGG, VMH, KEGG or MetaCyc, so a group may be only a fragment of its pathway.

1. Allantoate amidinohydrolase  reversible (ALLTAHr), EC 3.5.3.4
   Allantoate + H2O ⇌ (-)-Ureidoglycolate + Urea  (cytosol)
   Genes: WP_041439996.1

2. Phosphoribosylpyrophosphate synthetase (PRPPS), EC 2.7.6.1
   ATP + Alpha-D-Ribose 5-phosphate ⇌ AMP + H+ + 5-Phospho-alpha-D-ribose 1-diphosphate  (cytosol)
   Genes: WP_012851368.1

3. ATP phosphoribosyltransferase (ATPPRT), EC 2.4.2.17
   ATP + 5-Phospho-alpha-D-ribose 1-diphosphate → Diphosphate + 1-(5-Phosphoribosyl)-ATP  (cytosol)
   Genes: WP_012853319.1

4. Phosphoribosyl-ATP pyrophosphatase (PRATPP), EC 3.6.1.31
   H2O + 1-(5-Phosphoribosyl)-ATP → H+ + Diphosphate + 1-(5-Phosphoribosyl)-AMP  (cytosol)

5. Phosphoribosyl-AMP cyclohydrolase (PRAMPC), EC 3.5.4.19
   H2O + 1-(5-Phosphoribosyl)-AMP → 1-(5-Phosphoribosyl)-5-[(5-phosphoribosylamino)methylideneamino]imidazole-4-carboxamide  (cytosol)
   Genes: WP_041441860.1

6. 1-(5-phosphoribosyl)-5-[(5-phosphoribosylamino)methylideneamino)imidazole-4-carboxamide isomerase (PRMICI), EC 5.3.1.16
   1-(5-Phosphoribosyl)-5-[(5-phosphoribosylamino)methylideneamino]imidazole-4-carboxamide ⇌ 5-[(5-phospho-1-deoxyribulos-1-ylamino)methylideneamino]-1-(5-phosphoribosyl)imidazole-4-carboxamide  (cytosol)
   Genes: WP_012853221.1

7. Imidazole-glycerol-3-phosphate synthase (IG3PS), EC 4.1.3.-
   L-Glutamine + 5-[(5-phospho-1-deoxyribulos-1-ylamino)methylideneamino]-1-(5-phosphoribosyl)imidazole-4-carboxamide → 5-Amino-1-(5-Phospho-D-ribosyl)imidazole-4-carboxamide + D-erythro-1-(Imidazol-4-yl)glycerol 3-phosphate + L-Glutamate + H+  (cytosol)
   Genes: WP_012853219.1

8. Imidazoleglycerol-phosphate dehydratase (IGPDH), EC 4.2.1.19
   D-erythro-1-(Imidazol-4-yl)glycerol 3-phosphate → H2O + 3-(Imidazol-4-yl)-2-oxopropyl phosphate  (cytosol)
   Genes: WP_012853224.1

9. Histidinol-phosphate transaminase (HSTPT), EC 2.6.1.9
   L-Glutamate + 3-(Imidazol-4-yl)-2-oxopropyl phosphate → 2-Oxoglutarate + L-Histidinol phosphate  (cytosol)
   Genes: WP_012850579.1 or WP_012851688.1 or WP_012853225.1

10. Histidinol-phosphatase (HISTP), EC 3.1.3.15
   H2O + L-Histidinol phosphate → L-Histidinol + Phosphate  (cytosol)
   Genes: WP_041440040.1

11. Histidinol dehydrogenase (HISTD), EC 1.1.1.23
   H2O + L-Histidinol + 2 NAD+ → 3 H+ + L-Histidine + 2 NADH  (cytosol)
   Genes: WP_012853226.1

12. Histidase r (HISDr), EC 4.3.1.3
   L-Histidine → Ammonium + Urocanate  (cytosol)
   Genes: WP_041439999.1

13. Urocanase (URCN), EC 4.2.1.49
   H2O + Urocanate → 4-Imidazolone-5-propanoate  (cytosol)
   Genes: WP_012853936.1

14. Imidazolonepropionase (IZPN), EC 3.5.2.7
   H2O + 4-Imidazolone-5-propanoate → H+ + N-Formimidoyl-L-glutamate  (cytosol)
   Genes: WP_012853591.1 or WP_012853933.1

15. Formimidoylglutamase (FGLU), EC 3.5.3.8
   H+ + H2O + N-Formimidoyl-L-glutamate → L-Glutamate + Formamide  (cytosol)

16. FORGLUIH, EC 3.5.3.13
   2 H+ + H2O + N-Formimidoyl-L-glutamate → Ammonia + N-Formyl-L-glutamate  (cytosol)
   Genes: WP_012853934.1

17. N-Formyl-L-glutamate amidohydrolase (NFORGLUAH), EC 3.5.1.68
   H2O + N-Formyl-L-glutamate → Formate + L-Glutamate + 2 H+  (cytosol)